Organism: Aeoliella mucimassa. Proteins placed by automatic annotation (unreviewed entries).

Sub-pathway: glycerone phosphate from L-rhamnose
Step 1 of 3: L-rhamnose isomerase (EC 5.3.1.14). Genes: rhaA (Pan181_09920, A0A518AJA2)
  L-rhamnopyranose = L-rhamnulose [RHEA:23160]

Pathway: L-rhamnose degradation (carbohydrate degradation) in Aeoliella mucimassa.
